Purine catabolism in Lachnospiraceae nov ERR1203972
Subsystem of AGORA2 Lachnospiraceae nov ERR1203972, a genome-scale metabolic model of Lachnospiraceae nov ERR1203972, version 2.01. It holds 7 reactions and 4 genes.
Reactions are grouped by the subsystem they have in other AGORA2 strains.

- 5-amino-1-(5-phospho-D-ribosyl)imidazole-4-carboxylate + proton => 5-amino-1-(5-phospho-D-ribosyl)imidazole + Carbon dioxide in the cytoplasm. 5aizc decarboxylase (EC 4.1.1.21), encoded by (ERR1203972.contigs.RAST.CDS.1497 and unknown gene) or ERR1203972.contigs.RAST.CDS.1497.
- 2-deoxyadenosine + hydrogenphosphate <=> 2-Deoxy-D-ribose 1-phosphate + Adenine in the cytoplasm. Purine-Nucleoside Phosphorylase (Deoxyadenosine) (EC 2.4.2.1), encoded by ERR1203972.contigs.RAST.CDS.1890.
- Deoxyguanosine + hydrogenphosphate <=> 2-Deoxy-D-ribose 1-phosphate + Guanine in the cytoplasm. Purine-Nucleoside Phosphorylase (Deoxyguanosine) (EC 2.4.2.1, 2.4.2.4), encoded by ERR1203972.contigs.RAST.CDS.1890.
- Deoxyinosine + hydrogenphosphate <=> 2-Deoxy-D-ribose 1-phosphate + Hypoxanthine in the cytoplasm. Purine-Nucleoside Phosphorylase (Deoxyinosine) (EC 2.4.2.1, 2.4.2.4), encoded by ERR1203972.contigs.RAST.CDS.1890.
- Inosine + hydrogenphosphate <=> Hypoxanthine + alpha-D-Ribose 1-phosphate in the cytoplasm. Purine-Nucleoside Phosphorylase (Inosine) (EC 2.4.2.1, 2.4.2.15), encoded by ERR1203972.contigs.RAST.CDS.1890.
- Guanosine + hydrogenphosphate <=> Guanine + alpha-D-Ribose 1-phosphate in the cytoplasm. Purine-Nucleoside Phosphorylase (Guanosine) (EC 2.4.2.1, 2.4.2.15), encoded by ERR1203972.contigs.RAST.CDS.1890.
- 5-Phospho-alpha-D-ribose 1-diphosphate + Xanthine => Diphosphate + Xanthosine 5-phosphate in the cytoplasm. xanthine phosphoribosyltransferase (EC 2.4.2.22, 2.4.2.8), encoded by ERR1203972.contigs.RAST.CDS.2201 or ERR1203972.contigs.RAST.CDS.1446.

Genes: ERR1203972.contigs.RAST.CDS.1497, ERR1203972.contigs.RAST.CDS.1890, ERR1203972.contigs.RAST.CDS.2201, ERR1203972.contigs.RAST.CDS.1446